MapMan bin: Phytohormone action > auxin > transport > polar auxin transport > regulatory kinase (PINOID)
Species: Fragaria vesca
Database: MapMan bin assignment (PLAZA 5.0)
Identifier: 11.2.4.1.2
Parent bin: Phytohormone action > auxin > transport > polar auxin transport

Genes assigned to this bin (2):
- FvH4_1g03770
- FvH4_3g09660
